DNA replication in Halococcus thailandensis JCM 13552

Class: Genetic information processing. Proteins placed by automatic annotation (unreviewed entries).

Member: ribonucleoside-diphosphate reductase (EC 1.17.4.1). Genes: C451_10440 (M0N5K0)
  a 2'-deoxyribonucleoside 5'-diphosphate + [thioredoxin]-disulfide + H2O = a ribonucleoside 5'-diphosphate + [thioredoxin]-dithiol [RHEA:23252]
